AGORA2 Eggerthella lenta 11C: Miscellaneous
Organism: Eggerthella lenta 11C
8 reactions and 10 genes.

reaction | equation | compartment | EC | gene rule | PMID
cyclic 2,3-diphosphoglycerate synthase | 2,3-bisphosphonato-D-glycerate(5-) + ATP + H+ ⇌ ADP + Cyclic 2,3-bisphospho-D-glycerate + phosphate | cytosol | - | Eggerthella_lenta_11C.CDS.2556_CDS or Eggerthella_lenta_11C.CDS.2556 | -
D-Glyceraldehyde 3-phosphate phosphatase | L-arginine + Glyceraldehyde 3-phosphate ⇌ H+ + L-N2-(2-Carboxyethyl)arginine + phosphate | cytosol | - | Eggerthella_lenta_11C.CDS.2299_CDS or Eggerthella_lenta_11C.CDS.2299 | -
Carboxylic Acid Dissociation | CO2 + H2O ⇌ H+ + Bicarbonate | cytosol | 4.2.1.1 | Eggerthella_lenta_11C.CDS.2047 or Eggerthella_lenta_11C.CDS.2047_CDS | -
alcohol:NAD+ oxidoreductase | 2-Hydroxymethylnaphthalene + NAD+ ⇌ 2-Naphthaldehyde + H+ + NADH | cytosol | - | Eggerthella_lenta_11C.CDS.2701 or Eggerthella_lenta_11C.CDS.2701_CDS | -
alcohol:NAD+ oxidoreductase | 1-Hydroxymethylnaphthalene + NAD+ ⇌ 1-Naphthaldehyde + H+ + NADH | cytosol | - | Eggerthella_lenta_11C.CDS.2701_CDS or Eggerthella_lenta_11C.CDS.2701 | -
primary_alcohol:NAD+ oxidoreductase | Primary alcohol + NAD+ ⇌ Aldehyde + H+ + NADH | cytosol | - | Eggerthella_lenta_11C.CDS.2701 or Eggerthella_lenta_11C.CDS.2701_CDS | -
Peroxidase (Multiple Substrates) | Hydrogen peroxide + methanol → formaldehyde + 2 H2O | cytosol | 1.11.1.21, 1.11.1.6, 1.11.1.7 | Eggerthella_lenta_11C.CDS.2881_CDS or Eggerthella_lenta_11C.CDS.2881 | -
Secondary_alcohol:NAD+ oxidoreductase | Secondary alcohol + NAD+ ⇌ H+ + Ketone + NADH | cytosol | - | Eggerthella_lenta_11C.CDS.2701_CDS or Eggerthella_lenta_11C.CDS.2701 | -